One subsystem of EMBL GEMs Saccharibacillus kuerlensis DSM 22868, a genome-scale metabolic model of Saccharibacillus kuerlensis DSM 22868: 5 reactions and 5 genes.
The model file names no subsystems; reactions are grouped by the subsystem or pathway that their identifiers have in BiGG, VMH, KEGG or MetaCyc, so a group may be only a fragment of its pathway.

1. Malic enzyme (NAD), EC 1.1.1.39
   L-Malate + NAD+ → CO2 + NADH + Pyruvate  (cytosol)
   Genes: WP_018977177.1

2. Malic enzyme (NADP), EC 1.1.1.40
   L-Malate + NADP+ → CO2 + NADPH + Pyruvate  (cytosol)
   Genes: WP_018977177.1

3. Inorganic diphosphatase, EC 3.6.1.1
   H2O + Diphosphate → H+ + 2 Phosphate  (cytosol)
   Genes: WP_018975346.1 or WP_018978137.1 or WP_018978976.1

4. Inorganic triphosphatase, EC 3.6.1.25
   H2O + Inorganic triphosphate → H+ + Phosphate + Diphosphate  (cytosol)
   Genes: WP_018975346.1 or WP_018978137.1

5. Phosphoenolpyruvate carboxylase, EC 4.1.1.31
   CO2 + H2O + Phosphoenolpyruvate → H+ + Oxaloacetate + Phosphate  (cytosol)
   Genes: WP_018978852.1

Subsystem: Anaplerotic Reactions